Organism: Homo sapiens
Evidence: text mining, prediction, high-throughput screens or automatic expansion of pathway diagrams; not curated as such by hand

Text-mined or predicted regulation:
Transcription factors without a cited paper, each regulates transcription of [this gene product]: ARID2, CXXC4, FOXM1, HBP1, MYBL2, TCF7, ZNF165 [ReMap, DoRothEA confidence D]; CEBPA, CTCF, E2F1, E2F4, ETS1, FOS, FOXA1, GATA3, HNF4A, MITF, SPI1, TFAP2C [PAZAR, DoRothEA confidence D]; EGR1 [HOCOMOCO, PAZAR, DoRothEA confidence C]

Target: ATL2
Identifier: Q8NHH9
Protein name: Atlastin-2